L-threonine biosynthesis in Rhodococcus maanshanensis

Class: Amino-acid biosynthesis. Proteins placed by automatic annotation (unreviewed entries).

Sub-pathway: L-threonine from L-aspartate
Step 1 of 5: aspartate kinase (EC 2.7.2.4). Genes: SAMN05444583_102240 (A0A1H7HVH2)
  L-aspartate + ATP = 4-phospho-L-aspartate + ADP [RHEA:23776]
Step 2 of 5: aspartate-semialdehyde dehydrogenase (EC 1.2.1.11). Genes: asd (SAMN05444583_102239, A0A1H7HVD3)
  L-aspartate 4-semialdehyde + phosphate + NADP(+) = 4-phospho-L-aspartate + NADPH + H(+) [RHEA:24284]
Step 3 of 5: homoserine dehydrogenase (EC 1.1.1.3). Genes: SAMN05444583_13122 (A0A1H7X8N7)
  L-homoserine + NAD(+) = L-aspartate 4-semialdehyde + NADH + H(+) [RHEA:15757]
  L-homoserine + NADP(+) = L-aspartate 4-semialdehyde + NADPH + H(+) [RHEA:15761]
Step 4 of 5: homoserine kinase (EC 2.7.1.39). Genes: thrB (SAMN05444583_13120, A0A1H7X8K3)
  L-homoserine + ATP = O-phospho-L-homoserine + ADP + H(+) [RHEA:13985]
Step 5 of 5: threonine synthase (EC 4.2.3.1). Genes: SAMN05444583_13121 (A0A1H7X8K2)
  O-phospho-L-homoserine + H2O = L-threonine + phosphate [RHEA:10840]
